Pathway: Ribosome biogenesis in eukaryotes - Neisseria subflava
KEGG pathway nsf03008
Organism: Neisseria subflava (Prokaryotes > Bacteria > Betaproteobacteria > Neisseria)
Derived from the reference map by orthology, which does not show that the pathway is active here.
Class: Genetic Information Processing > Translation

[Genes]
  FAH66_00940: ribonuclease III [K03685; EC 3.1.26.3]
  FAH66_00040: oligoribonuclease [K13288; EC 3.1.-.-]
